One subsystem of 2714355.3 (emmamglass/ProbioticsAndWomensHealth), a genome-scale metabolic model of Vescimonas coprocola: 3 reactions and 3 genes.
The model file names no subsystems; reactions are grouped by the subsystem or pathway that their identifiers have in BiGG, VMH, KEGG or MetaCyc, so a group may be only a fragment of its pathway.
The model names genes by KEGG entries, such as sbr:SY1_23010. These are probably homologs, not this organism's own genes.

1. ATP:riboflavin 5'-phosphotransferase, EC 2.7.1.26
   Riboflavin + ATP ⇌ FMN + ADP  (cytosol)
   Genes: sbr:SY1_23010 or ova:OBV_40350

2. ATP:FMN adenylyltransferase, EC 2.7.7.2
   ATP + FMN → FAD + PPi  (cytosol)
   Genes: sbr:SY1_23010 or ova:OBV_40350

3. 5-amino-6-(5-phosphoribitylamino)uracil phosphatase, EC 3.1.3.-, 3.1.3.104
   5-Amino-6--5-phosphoribitylaminouracil + H2O → 4--1-D-Ribitylamino-5-aminouracil + Phosphate  (cytosol)
   Genes: cew:EKH84_17890

Genes: sbr:SY1_23010, ova:OBV_40350, cew:EKH84_17890

Subsystem: Riboflavin metabolism